apigeninidin 5-O-glucoside biosynthesis

Organism: Brachypodium distachyon
Source: BrachypodiumCyc table of 20230103 (computationally predicted pathway/genome database)

Identifier: PWY-7253
Pathway class: Anthocyanin Biosynthesis
Linked pathways: (2S)-naringenin -> luteolin biosynthesis
Expected taxonomic range: Viridiplantae
Expected taxonomic range: Viridiplantae
References: PMID 11402179, 15944692, 16832053, 12667486, 20458497

Summary (from the reference record of this pathway):
Anthocyanins can be divided in two groups, the common 3-hydroxyanthocyanins which bear a hydroxyl group at the 3-position of the C-ring and the rare 3-deoxyanthocyanidins which are lacking this hydroxyl group. 3-Deoxyanthocyanidins are found mostly in mosses and ferns and have been reported in higher plants especially in the New World angiosperm families Gesneriaceae and Bignoniaceae and some members of the Poaceae such as maize, sorghum and sugarcane. In the highly developed Gesneriaceae species the 3-deoxyanthocyanidins are mostly involved in providing orange-red to scarlet flower colors which have been discussed as attractants for bird pollinators. In addition, they are known to be induced as phytoalexins in response to pathogenic attacks in apple and sorghum [PMID 12667486]. The occurrence of the 3-deoxyanthocyanidins apigeninidin (this pathway) and luteolinidin has been reported from petals of Sinningia cardinalis and silk tissue of maize. Both 3-deoxyanthocyanidins are precursors to the corresponding 5-O-glucosides, i.e. apigeninidin 5-O-glucoside (this pathway) and luteolinidin 5-O-glucoside (see luteolinidin 5-O-glucoside biosynthesis) and the polymerized phlobaphenes in maize [PMID 11402179]. The first committed step of the pathway is the reduction of the respective flavanones forming flavan 4-ols. The structures of the flavan 4-ols have been questioned and a retrodihydrochalcone structure (2,4,4',6-tetrahydroxydihydrochalcone) proposed instead. However, further research is needed to address this question in more detail. Naringenin is the flavanone that starts the apigeninidin 5-O-glucoside biosynthesis. The flavanone 4-reductase catalyzing this reaction has been purified and characterized from Sinningia and maize. It could be demonstrated that the enzyme had a dual activity as it also accepted dihydroflavonols, hence acted as dihydroflavonol 4-reductase (DFR)/flavanone 4-reductase (FNR). The formation of 3-deoxyanthocyanins is influenced by the activity of the flavonoid 3-hydroxylase (F3H), an enzyme involved in the formation of 3-hydroxyanthocyanins, which also competes for the available flavanones. Is the F3H inhibited, e.g in prohexadione-calcium treated Malus [PMID 12667486] or naturally absent or suppressed in certain genotypes the flavanone 4-reductase directs the substrate flow towards the 3-deoxyanthocyanin biosynthesis as no flavan-3,4-diols are available for the dihydroflavonol 4-reductase to act on. The specific anthocyanidin synthase activity which converts the flavanones (here apiforol) to the 3-deoxyanthocyanidins, i.e. apigeninidin has been shown to be expressed in petals of Sinningia but has not yet been purified and characterized. The final step in the pathway is the formation of the 5-O-glucosides which is catalyzed by the 3-deoxyanthocyanin 5-Oglucosyltransferase. This enzyme has been identified and biochemically characterized in petals of Sinningia cardinalis and shown to be very specific for the 3-deoxyanthocyanidins luteolinidin and apigeninidin (this pathway) because it did not accept any other flavonoid substrates (flavonols, flavones, flavanones, 3-hydroxyanthocyanidins) [PMID 20458497]. It has been classified as an UGT88 enzyme, a phylogenetic clade which involves anthocyanidin 5,3-O-glycosyltransferase (see rose anthocyanin biosynthesis I (via cyanidin 5-O-β-D-glucoside)) [PMID 15944692] and chalcone 4'-O-glucosyltransferase (see aurone biosynthesis) [PMID 16832053].

Reaction steps:
1. (2S)-naringenin + NADPH + H+ => apiforol + NADP+ (EC 1.1.1.234; RXN-14425)
   no enzyme is linked to this step in the database
2. apiforol + 2-oxoglutarate + dioxygen => apigeninidin + succinate + CO2 + 2 H2O (EC 1.14.20.-; RXN-14426)
   no enzyme is linked to this step in the database
3. UDP-α-D-glucose + apigeninidin => apigeninidin 5-O-glucoside + UDP + H+ (EC 2.4.1.-; RXN-14427)
   enzyme: apigeninidin 5-O-glucosyltransferase, encoded by Bradi1g23110, Bradi1g26750, Bradi1g26760, Bradi1g26790, Bradi2g19147, Bradi2g19160, Bradi2g19170, Bradi2g19308, Bradi2g49067, Bradi2g49080, Bradi2g49090, Bradi2g49100, Bradi2g49110, Bradi2g49120, Bradi4g36968, Bradi4g39219

Genes (16): Bradi1g23110, Bradi1g26750, Bradi1g26760, Bradi1g26790, Bradi2g19147, Bradi2g19160, Bradi2g19170, Bradi2g19308, Bradi2g49067, Bradi2g49080, Bradi2g49090, Bradi2g49100, Bradi2g49110, Bradi2g49120, Bradi4g36968, Bradi4g39219
